Organism: Paramixta manurensis. Proteins placed by automatic annotation (unreviewed entries).

Sub-pathway: 2-amino-4-hydroxy-6-hydroxymethyl-7,8-dihydropteridine diphosphate from 7,8-dihydroneopterin triphosphate
Step 3 of 4: dihydroneopterin aldolase (EC 4.1.2.25); 7,8-dihydroneopterin epimerase (EC 5.1.99.8). Genes: PMPD1_3814 (A0A6M8UDS7)
  7,8-dihydroneopterin = 6-hydroxymethyl-7,8-dihydropterin + glycolaldehyde [RHEA:10540]
  7,8-dihydroneopterin = 7,8-dihydromonapterin [RHEA:45328]

Sub-pathway: 7,8-dihydrofolate from 2-amino-4-hydroxy-6-hydroxymethyl-7,8-dihydropteridine diphosphate and 4-aminobenzoate
Step 1 of 2: dihydropteroate synthase (EC 2.5.1.15). Genes: PMPD1_0512 (A0A6M8U449)
  (7,8-dihydropterin-6-yl)methyl diphosphate + 4-aminobenzoate = 7,8-dihydropteroate + diphosphate [RHEA:19949]
Step 2 of 2: tetrahydrofolate synthase (EC 6.3.2.17); dihydrofolate synthase (EC 6.3.2.12). Genes: PMPD1_3027 (A0A6M8UJK2)
  (6S)-5,6,7,8-tetrahydrofolyl-(gamma-L-Glu)(n) + L-glutamate + ATP = (6S)-5,6,7,8-tetrahydrofolyl-(gamma-L-Glu)(n+1) + ADP + phosphate + H(+) [RHEA:10580]
  7,8-dihydropteroate + L-glutamate + ATP = 7,8-dihydrofolate + ADP + phosphate + H(+) [RHEA:23584]
  (6R)-5,10-methylenetetrahydrofolyl-(gamma-L-Glu)(n) + L-glutamate + ATP = (6R)-5,10-methylenetetrahydrofolyl-(gamma-L-Glu)(n+1) + ADP + phosphate + H(+) [RHEA:51912]
  10-formyltetrahydrofolyl-(gamma-L-Glu)(n) + L-glutamate + ATP = 10-formyltetrahydrofolyl-(gamma-L-Glu)(n+1) + ADP + phosphate + H(+) [RHEA:51904]

Sub-pathway: 5,6,7,8-tetrahydrofolate from 7,8-dihydrofolate
Step 1 of 1: dihydrofolate reductase (EC 1.5.1.3). Genes: PMPD1_0818 (A0A6M8UDP4)
  (6S)-5,6,7,8-tetrahydrofolate + NADP(+) = 7,8-dihydrofolate + NADPH + H(+) [RHEA:15009]

Not placed at a step:
Other members. Genes: PMPD1_0922 (A0A6M8UAI9)

Pathway: tetrahydrofolate biosynthesis (cofactor biosynthesis) in Paramixta manurensis.
